Organism: Chenopodium quinoa
Source: MapMan bin assignment (PLAZA 5.0)

Component PEAPOD (2):
LOC110699740, LOC110684801

Component (4):
AUR62011156, AUR62012399, LOC110725614, AUR62031506

MapMan bin: RNA biosynthesis > transcriptional regulation > transcriptional repression > PPD-KIX repressor complex
Identifier: 15.5.51.7
Parent bin: RNA biosynthesis > transcriptional regulation > transcriptional repression
Child terms with annotated genes: RNA biosynthesis > transcriptional regulation > transcriptional repression > PPD-KIX repressor complex > component PEAPOD (2); RNA biosynthesis > transcriptional regulation > transcriptional repression > PPD-KIX repressor complex > component KIX (4)
